AMP biosynthesis via de novo pathway in Christiangramia fulva

Class: Purine metabolism. Proteins placed by automatic annotation (unreviewed entries).

Sub-pathway: AMP from IMP
Step 1 of 2: adenylosuccinate synthase (EC 6.3.4.4). Genes: purA (C7S20_12020, A0A2R3Z6N6)
  IMP + L-aspartate + GTP = N(6)-(1,2-dicarboxyethyl)-AMP + GDP + phosphate + 2 H(+) [RHEA:15753]
Step 2 of 2: adenylosuccinate lyase (EC 4.3.2.2). Genes: C7S20_16035 (A0A2R3Z8X3)
  (2S)-2-[5-amino-1-(5-phospho-beta-D-ribosyl)imidazole-4-carboxamido]succinate = 5-amino-1-(5-phospho-beta-D-ribosyl)imidazole-4-carboxamide + fumarate [RHEA:23920]
  N(6)-(1,2-dicarboxyethyl)-AMP = fumarate + AMP [RHEA:16853]
